Organism: Symmachiella dynata Mal52, genome GCF_007747995.1 (Planctomycetota); 5 of 9 orthologous groups of one pathway present.

- FolE, GTP cyclohydrolase I (COG0302; EC 3.5.4.16): Mal52_RS03175 (WP_145374286.1, 190 aa)
  GTP + H2O = 7,8-dihydroneopterin 3'-triphosphate + formate + H(+)
- NIF3, GTP cyclohydrolase II (COG0327; EC 3.5.4.16): Mal52_RS21490 (WP_145378569.1, 367 aa)
  GTP + H2O = 7,8-dihydroneopterin 3'-triphosphate + formate + H(+)
- FolK, 7,8-dihydro-6-hydroxymethylpterin-pyrophosphokinase (COG0801; EC 2.7.6.3): Mal52_RS02115 (WP_145373998.1, 246 aa)
  6-hydroxymethyl-7,8-dihydropterin + ATP = (7,8-dihydropterin-6-yl)methyl diphosphate + AMP + H(+)
- FolP, Dihydropteroate synthase (COG0294; EC 2.5.1.15): Mal52_RS09485 (WP_145375644.1, 460 aa), Mal52_RS16300 (WP_231962373.1, 291 aa)
  (7,8-dihydropterin-6-yl)methyl diphosphate + 4-aminobenzoate = 7,8-dihydropteroate + diphosphate
- FolC, Folylpolyglutamate synthase/Dihydrofolate synthase (COG0285; EC 6.3.2.12;EC 6.3.2.17): Mal52_RS13945 (WP_145376814.1, 473 aa)
  7,8-dihydropteroate + L-glutamate + ATP = 7,8-dihydrofolate + ADP + phosphate + H(+); (6S)-5,6,7,8-tetrahydrofolyl-(gamma-L-Glu)(n) + L-glutamate + ATP = (6S)-5,6,7,8-tetrahydrofolyl-(gamma-L-Glu)(n+1) + ADP + phosphate + H(+)
Not found in this genome: FolE2 (COG1469), PhoA (COG1785), FolB (COG1539), FolA (COG0262)

Pathway or system: Folate biosynthesis.
